Organism: Chrysochromulina tobinii. Proteins placed by automatic annotation (unreviewed entries).

Sub-pathway: CTP from cytidine
Step 1 of 3: uridine/cytidine kinase (EC 2.7.1.48). Genes: Ctob_012017 (A0A0M0JQ62)
  uridine + ATP = UMP + ADP + H(+) [RHEA:16825]
  cytidine + ATP = CMP + ADP + H(+) [RHEA:24674]
Step 1 of 3: uridine/cytidine kinase (EC 2.7.1.48). Genes: Ctob_007540 (A0A0M0JPD0)
  cytidine + ATP = CMP + ADP + H(+) [RHEA:24674]
  uridine + ATP = UMP + ADP + H(+) [RHEA:16825]

Pathway: CTP biosynthesis via salvage pathway (pyrimidine metabolism) in Chrysochromulina tobinii.
